MapMan bin: External stimuli response > gravity > sensing and signalling > ubiquitin protein ligase (SGR9)
Species: Tripterygium wilfordii
Database: MapMan bin assignment (PLAZA 5.0)
Identifier: 26.3.1.1
Parent bin: External stimuli response > gravity > sensing and signalling

Genes assigned to this bin (1):
- TWI53G1873
